A KEGG organism pathway
Organism: Teleopsis dalmanni (Malaysian stalk-eyed fly) (Eukaryotes > Animals > Insects > Diptera)
Genes are placed on KEGG's reference pathway by orthology. The organism may not use every step.

[Reactions]
  L-Tyrosine => L-Tyrosyl-tRNA(Tyr). ATP + L-Tyrosine + tRNA(Tyr) <=> AMP + Diphosphate + L-Tyrosyl-tRNA(Tyr) (R02918, EC 6.1.1.1). Catalysed by tyrosyl-tRNA synthetase: 119668036, 119669046, 119674879, 119681569.
  L-Alanine => L-Alanyl-tRNA. ATP + L-Alanine + tRNA(Ala) <=> AMP + Diphosphate + L-Alanyl-tRNA (R03038, EC 6.1.1.7). Catalysed by alanyl-tRNA synthetase: AlaRS (119662491), AlaRS-m (119669887).
  L-Arginine => L-Arginyl-tRNA(Arg). ATP + L-Arginine + tRNA(Arg) <=> AMP + Diphosphate + L-Arginyl-tRNA(Arg) (R03646, EC 6.1.1.19). Catalysed by arginyl-tRNA synthetase: ArgRS (119670719), 119673795, ArgRS-m (119675738).
  L-Asparagine => L-Asparaginyl-tRNA(Asn). ATP + L-Asparagine + tRNA(Asn) <=> AMP + Diphosphate + L-Asparaginyl-tRNA(Asn) (R03648, EC 6.1.1.22). Catalysed by asparaginyl-tRNA synthetase: 119682128, 119685313, 119688935, 119689017.
  L-Asparaginyl-tRNA(Asn) => L-Aspartyl-tRNA(Asn). L-Asparaginyl-tRNA(Asn) + L-Glutamate + Orthophosphate + ADP <=> L-Aspartyl-tRNA(Asn) + L-Glutamine + ATP + H2O (R04212, EC 6.3.5.6). Catalysed by aspartyl-tRNA(Asn)/glutamyl-tRNA(Gln) amidotransferase subunit A: GatA (119678325), 119682668; aspartyl-tRNA(Asn)/glutamyl-tRNA(Gln) amidotransferase subunit B: GatB (119675245); aspartyl-tRNA(Asn)/glutamyl-tRNA(Gln) amidotransferase subunit C: GatC (119686323).
  L-Cysteine => L-Cysteinyl-tRNA(Cys). ATP + L-Cysteine + tRNA(Cys) <=> AMP + Diphosphate + L-Cysteinyl-tRNA(Cys) (R03650, EC 6.1.1.16). Catalysed by cysteinyl-tRNA synthetase: 119677031, 119677707, 119679602, CysRS-m (119683841).
  L-Glutamine => Glutaminyl-tRNA. ATP + L-Glutamine + tRNA(Gln) <=> AMP + Diphosphate + Glutaminyl-tRNA (R03652, EC 6.1.1.18). Catalysed by glutaminyl-tRNA synthetase: GlnRS (119686116).
  Glutaminyl-tRNA => L-Glutamyl-tRNA(Gln). Glutaminyl-tRNA + L-Glutamate + Orthophosphate + ADP <=> L-Glutamyl-tRNA(Gln) + L-Glutamine + ATP + H2O (R03905, EC 6.3.5.7). Catalysed by aspartyl-tRNA(Asn)/glutamyl-tRNA(Gln) amidotransferase subunit A: GatA, 119682668; aspartyl-tRNA(Asn)/glutamyl-tRNA(Gln) amidotransferase subunit B: GatB; aspartyl-tRNA(Asn)/glutamyl-tRNA(Gln) amidotransferase subunit C: GatC.
  Glycine => Glycyl-tRNA(Gly). ATP + Glycine + tRNA(Gly) <=> AMP + Diphosphate + Glycyl-tRNA(Gly) (R03654, EC 6.1.1.14). Catalysed by glycyl-tRNA synthetase: 119668397, GlyRS (119668448).
  L-Histidine => L-Histidyl-tRNA(His). ATP + L-Histidine + tRNA(His) <=> AMP + Diphosphate + L-Histidyl-tRNA(His) (R03655, EC 6.1.1.21). Catalysed by histidyl-tRNA synthetase: 119668665, 119671994.
  L-Isoleucine => L-Isoleucyl-tRNA(Ile). ATP + L-Isoleucine + tRNA(Ile) <=> AMP + Diphosphate + L-Isoleucyl-tRNA(Ile) (R03656, EC 6.1.1.5). Catalysed by isoleucyl-tRNA synthetase: 119672677, 119684300, IleRS (119689839).
  L-Leucine => L-Leucyl-tRNA. ATP + L-Leucine + tRNA(Leu) <=> AMP + Diphosphate + L-Leucyl-tRNA (R03657, EC 6.1.1.4). Catalysed by leucyl-tRNA synthetase: 119672300, 119680150, LeuRS (119687562).
  L-Lysine => L-Lysyl-tRNA. ATP + L-Lysine + tRNA(Lys) <=> AMP + Diphosphate + L-Lysyl-tRNA (R03658, EC 6.1.1.6). Catalysed by lysyl-tRNA synthetase, class II: LysRS (119671777).
  L-Methionine => L-Methionyl-tRNA. ATP + L-Methionine + tRNA(Met) <=> AMP + Diphosphate + L-Methionyl-tRNA (R03659, EC 6.1.1.10). Catalysed by methionyl-tRNA synthetase: 119676849, 119676923, MetRS (119685510).
  L-Methionyl-tRNA + 10-Formyltetrahydrofolate <=> Tetrahydrofolate + N-Formylmethionyl-tRNA (R03940, EC 2.1.2.9). Catalysed by methionyl-tRNA formyltransferase: 119676440.
  L-Phenylalanine => L-Phenylalanyl-tRNA(Phe). ATP + L-Phenylalanine + tRNA(Phe) <=> AMP + Diphosphate + L-Phenylalanyl-tRNA(Phe) (R03660, EC 6.1.1.20). Catalysed by phenylalanyl-tRNA synthetase alpha chain: alpha-PheRS (119669773), PheRS-m (119681509); phenylalanyl-tRNA synthetase beta chain: beta-PheRS (119681060), 119682412.
  L-Proline => L-Prolyl-tRNA(Pro). ATP + L-Proline + tRNA(Pro) <=> AMP + Diphosphate + L-Prolyl-tRNA(Pro) (R03661, EC 6.1.1.15). Catalysed by prolyl-tRNA synthetase: ProRS-m (119668422); bifunctional glutamyl/prolyl-tRNA synthetase: 119683308, 119683309.
  L-Serine => L-Seryl-tRNA(Ser). ATP + L-Serine + tRNA(Ser) <=> AMP + Diphosphate + L-Seryl-tRNA(Ser) (R03662, EC 6.1.1.11). Catalysed by seryl-tRNA synthetase: SerRS-m (119672035), Slimp (119683874), SerRS (119687392).
  L-Threonine => L-Threonyl-tRNA(Thr). ATP + L-Threonine + tRNA(Thr) <=> AMP + Diphosphate + L-Threonyl-tRNA(Thr) (R03663, EC 6.1.1.3). Catalysed by threonyl-tRNA synthetase: ThrRS (119687711).
  L-Tryptophan => L-Tryptophanyl-tRNA(Trp). ATP + L-Tryptophan + tRNA(Trp) <=> AMP + Diphosphate + L-Tryptophanyl-tRNA(Trp) (R03664, EC 6.1.1.2). Catalysed by tryptophanyl-tRNA synthetase: 119670632, 119672075, TrpRS (119685119).
  L-Valine => L-Valyl-tRNA(Val). ATP + L-Valine + tRNA(Val) <=> AMP + Diphosphate + L-Valyl-tRNA(Val) (R03665, EC 6.1.1.9). Catalysed by valyl-tRNA synthetase: ValRS-m (119667398), ValRS (119677320).
  L-Aspartate => L-Aspartyl-tRNA(Asp). tRNA(Asp) + L-Aspartate + ATP <=> L-Aspartyl-tRNA(Asp) + Diphosphate + AMP (R05577, EC 6.1.1.12). Catalysed by aspartyl-tRNA synthetase: AspRS-m (119687623); aspartyl-tRNA synthetase: 119679620, 119680778.
  L-Glutamate => L-Glutamyl-tRNA(Glu). tRNA(Glu) + L-Glutamate + ATP <=> L-Glutamyl-tRNA(Glu) + Diphosphate + AMP (R05578, EC 6.1.1.17). Catalysed by glutamyl-tRNA synthetase: GluRS-m (119668600); bifunctional glutamyl/prolyl-tRNA synthetase: 119683308, 119683309.
  L-Serine => L-Seryl-tRNA(Sec). ATP + L-Serine + tRNA(Sec) <=> AMP + Diphosphate + L-Seryl-tRNA(Sec) (R08218, EC 6.1.1.11). Catalysed by seryl-tRNA synthetase: SerRS-m, Slimp, SerRS.
  O-Phosphoseryl-tRNA(Sec) => L-Selenocysteinyl-tRNA(Sec). O-Phosphoseryl-tRNA(Sec) + Selenophosphoric acid + H2O <=> L-Selenocysteinyl-tRNA(Sec) + 2 Orthophosphate (R08224, EC 2.9.1.2). Catalysed by O-phospho-L-seryl-tRNASec:L-selenocysteinyl-tRNA synthase: 119684829.

The pathway described above: Aminoacyl-tRNA biosynthesis - Teleopsis dalmanni (Malaysian stalk-eyed fly)
KEGG pathway tda00970
Class: Genetic Information Processing > Translation
